DTDP-L-rhamnose biosynthesis in candidate division MSBL1 archaeon SCGC-AAA261G05

Class: Carbohydrate biosynthesis. Proteins placed by automatic annotation (unreviewed entries).

Member: dTDP-4-dehydrorhamnose 3,5-epimerase (EC 5.1.3.13). Genes: AKJ47_02750 (A0A133V9P1)
  dTDP-4-dehydro-6-deoxy-alpha-D-glucose = dTDP-4-dehydro-beta-L-rhamnose [RHEA:16969]
